Biotin biosynthesis in Mycolicibacterium pulveris

Class: Cofactor biosynthesis. Proteins placed by automatic annotation (unreviewed entries).

Sub-pathway: 7,8-diaminononanoate from 8-amino-7-oxononanoate (SAM route)
Step 1 of 1: adenosylmethionine--8-amino-7-oxononanoate transaminase (EC 2.6.1.62). Genes: bioA (MPUL_50400, A0A7I7UQY9)
  (8S)-8-amino-7-oxononanoate + S-adenosyl-L-methionine = S-adenosyl-4-methylsulfanyl-2-oxobutanoate + (7R,8S)-7,8-diammoniononanoate [RHEA:16861]

Sub-pathway: biotin from 7,8-diaminononanoate
Step 1 of 2: dethiobiotin synthase (EC 6.3.3.3). Genes: bioD (MPUL_50380, A0A7I7USE3)
  (7R,8S)-7,8-diammoniononanoate + CO2 + ATP = (4R,5S)-dethiobiotin + ADP + phosphate + 3 H(+) [RHEA:15805]
Step 2 of 2: biotin synthase (EC 2.8.1.6). Genes: bioB (MPUL_50340, A0A7I7UUZ7)
  (4R,5S)-dethiobiotin + (sulfur carrier)-SH + 2 reduced [2Fe-2S]-[ferredoxin] + 2 S-adenosyl-L-methionine = (sulfur carrier)-H + biotin + 2 5'-deoxyadenosine + 2 L-methionine + 2 oxidized [2Fe-2S]-[ferredoxin] [RHEA:22060]
